MapMan bin: Coenzyme metabolism > iron-sulfur cluster assembly machinery > mitochondrial ISC system > export machinery > sulfhydryl oxidase (ERV1)
Species: Zea mays
Database: MapMan bin assignment (PLAZA 5.0)
Identifier: 7.11.2.3.2
Parent bin: Coenzyme metabolism > iron-sulfur cluster assembly machinery > mitochondrial ISC system > export machinery

Genes assigned to this bin (1):
- LOC100281926 (augmenter of liver regeneration)
